EMBL GEMs Nonlabens dokdonensis DSW 6, a genome-scale metabolic model of Nonlabens dokdonensis DSW 6: subsystems with one or two reactions
The model file names no subsystems; reactions are grouped by the subsystem or pathway that their identifiers have in BiGG, VMH, KEGG or MetaCyc, so a group may be only a fragment of its pathway.

1. 2 succinyl 6 hydroxy 2 4 cyclohexadiene 1 carboxylate synthase, EC 2.2.1.9, 2.5.1.64, 4.1.1.71
   2-Oxoglutarate + H+ + Isochorismate → 2-Succinyl-6-hydroxy-2,4-cyclohexadiene-1-carboxylate + CO2 + Pyruvate  (cytosol)
   Genes: WP_015364010.1
Subsystem: Ubiquinone and other terpenoid-quinone biosynthesis

1. 3-oxoadipyl-CoA thiolase, EC 2.3.1.174
   CoA + 3-Oxoadipyl-CoA → Acetyl-CoA + Succinyl-CoA  (cytosol)
   Genes: WP_015362810.1
Subsystem: Benzoate degradation

1. 4-Aminobutyraldehyde:NAD+ oxidoreductase, EC 1.2.1.3
   4-Aminobutanal + H2O + NADP+ → 4-Aminobutanoate + 2 H+ + NADPH  (cytosol)
   Genes: WP_015363795.1
Subsystem: Urea cycle and metabolism of amino groups

1. Acyl-CoA dehydrogenase (butanoyl-CoA), EC 1.3.99.2
   Crotonoyl-CoA + H+ + NADH → Butanoyl-CoA + NAD+  (cytosol)
   Genes: WP_015362563.1 or WP_015362692.1 or WP_015363279.1
2. Acyl-CoA dehydrogenase (hexanoyl-CoA), EC 1.3.1.44
   H+ + Trans-Hex-2-enoyl-CoA + NADH → Hexanoyl-CoA (n-C6:0CoA) + NAD+  (cytosol)
   Genes: WP_015362563.1
Subsystem: Fatty Acid Degradation

1. Acetyl-CoA synthase (propionate), EC 6.2.1.17
   ATP + CoA + Propionate (n-C3:0) → AMP + Propanoyl-CoA + Diphosphate  (cytosol)
   Genes: WP_015361105.1
Subsystem: Propanoate metabolism

1. Adenylate kinase (d form)
   DAMP + DATP ⇌ 2 DADP  (cytosol)
   Genes: WP_015362645.1
2. Sulfate adenylyltransferase, EC 2.7.7.4
   ATP + H+ + Sulfate → Adenosine 5'-phosphosulfate + Diphosphate  (cytosol)
   Genes: WP_015362888.1 and WP_015362889.1
Subsystem: Nucleotides

1. 4 amino 5 hydroxymethyl 2 methylpyrimidine synthetase
   5-amino-1-(5-phospho-D-ribosyl)imidazole + H2O → 4-Amino-5-hydroxymethyl-2-methylpyrimidine + Glycolaldehyde + 0.5 O2 + Phosphate  (cytosol)
Subsystem: Coenzymes and prosthetic groups

1. Phosphoribosylaminoimidazole carboxylase, EC 4.1.1.21
   5-amino-1-(5-phospho-D-ribosyl)imidazole + CO2 ⇌ 5-amino-1-(5-phospho-D-ribosyl)imidazole-4-carboxylate + H+  (cytosol)
   Genes: WP_015362644.1 and WP_015363102.1
Subsystem: IMP Biosynthesis

1. Pyruvate dehydrogenase (dihydrolipoamide dehydrogenase) reversible, EC 1.8.1.4
   NAD+ + Dihydrolipoamide → H+ + NADH + Lipoamide  (cytosol)
   Genes: WP_015362781.1 or WP_015364187.1
2. Oxoglutarate dehydrogenase (lipoamide), EC 1.2.4.2
   2-Oxoglutarate + H+ + Lipoamide ⇌ CO2 + S Succinyldihydrolipoamide  (cytosol)
   Genes: WP_015362339.1
Subsystem: TCA cycle

1. Alcohol dehydrogenase  glycerol  NADP, EC 1.1.1.72
   D-Glyceraldehyde + H+ + NADPH → Glycerol + NADP+  (cytosol)
   Genes: WP_015363343.1
2. D-Glyceraldehyde dehydrogenase, EC 1.2.1.3
   D-Glyceraldehyde + H2O + NAD+ → (R)-Glycerate + 2 H+ + NADH  (cytosol)
   Genes: WP_015363539.1 or WP_015363795.1
Subsystem: Glycerolipid metabolism

1. Peroxidase (multiple substrates), EC 1.11.1.7
   Hydrogen peroxide + Methanol → Formaldehyde + 2 H2O  (cytosol)
   Genes: WP_015363655.1
2. Aldehyde dehydrogenase  formaldehyde  NAD, EC 1.2.1.46
   Formaldehyde + H2O + NAD+ → Formate + 2 H+ + NADH  (cytosol)
   Genes: WP_015363843.1
Subsystem: Redox Metabolism

1. Aldehyde dehydrogenase (indole-3-acetaldehyde, NAD), EC 1.2.1.3
   H2O + NAD+ + Indole 3 acetaldehyde → 2 H+ + NADH + Indole 3 acetate  (cytosol)
   Genes: WP_015363539.1
Subsystem: Tryptophan metabolism

1. Amylose hydrolysis by alpha-1,4-amylase
   199 H2O + Amylose (n=300 repeat units, alpha-1,4-glc) → 100 D-Glucose + 100 Maltose  (extracellular space)
   Genes: WP_015361603.1
Subsystem: Starch metabolism

1. Anthranilate synthase 2, EC 4.1.3.27
   Chorismate + Ammonium → Anthranilate + H+ + H2O + Pyruvate  (cytosol)
   Genes: WP_015361218.1 and WP_015361220.1
Subsystem: Phenylalanine, tyrosine and tryptophan biosynthesis

1. Arginine/ornithine antiporter
   Ornithine [cytosol] + L-Arginine [extracellular space] ⇌ L-Arginine [cytosol] + Ornithine [extracellular space]
Subsystem: ARG transport

1. Cyanophycinase
   2 H2O + Cyanophycin (multi-Larginyl-poli [L--aspartic acid]) polimer (n+2) → L-Arginine + L-Aspartate + Cyanophycin (multi-Larginyl-poli [L--aspartic acid]) polimer (n)  (cytosol)
   Genes: WP_015363219.1
2. Cyanophycin sinthetase
   L-Arginine + L-Aspartate + 2 ATP + Cyanophycin (multi-Larginyl-poli [L--aspartic acid]) polimer (n) → 2 ADP + 2 H+ + 2 Phosphate + Cyanophycin (multi-Larginyl-poli [L--aspartic acid]) polimer (n+2)  (cytosol)
   Genes: WP_041567232.1
Subsystem: cyanophycin metabolism

1. Dihydroneopterin aldolase
   Dihydroneopterin → Glycolaldehyde + 2 Amino 4 hydroxy 6 hydroxymethyl 7 8 dihydropteridine  (cytosol)
   Genes: WP_015362036.1
Subsystem: Folate biosynthesis

1. 1,2-Dihydroxy-1,2-dihydrophenylacetyl-CoA Hydratase/Isomerase/Ketothiolase complex
   CoA + 2 H2O + 1,2-Dihydroxy-1,2-dihydrophenylacetyl-CoA → (3S)-3-Hydroxyadipyl-CoA + Acetyl-CoA + H+ + H2  (cytosol)
   Genes: WP_015362804.1 and WP_015362810.1 and WP_041567095.1
Subsystem: Phenylacetyl-CoA pathway

1. Decaprenyl synthase, EC 2.5.1.91
   Farnesyl diphosphate + 7 Isopentenyl diphosphate → 7 Diphosphate + All trans Decaprenyl diphosphate  (cytosol)
   Genes: WP_015362249.1
2. Undecaprenyl-diphosphate synthase
   Isopentenyl diphosphate + All trans Decaprenyl diphosphate → Diphosphate + Undecaprenyl diphosphate  (cytosol)
   Genes: WP_015362249.1
Subsystem: Polyprenyl Metabolism

1. Fatty acid  CoA ligase  hexadecanoate, EC 6.2.1.3
   ATP + CoA + Hexadecanoate (n-C16:0) → AMP + Palmitoyl-CoA (n-C16:0CoA) + Diphosphate  (cytosol)
   Genes: WP_015363648.1
Subsystem: Fatty acid activation

1. Fatty acid synthase  n C120, EC 2.3.1.85
   Decanoate (n-C10:0) + 3 H+ + Malonyl-CoA + 2 NADPH → CO2 + CoA + Dodecanoate (n-C12:0) + H2O + 2 NADP+  (cytosol)
Subsystem: Fatty Acid Metabolism

1. Formate Dehydrogenase (ferrocytochrome c6) (periplasm)
   Formate [cytosol] + 2 Ferricytochrome c6 [periplasm] → CO2 [cytosol] + H+ [cytosol] + 2 Ferrocytochrome c6 [periplasm]
   Genes: WP_015363752.1
2. Glyoxylate oxidase
   Glyoxylate + H2O + NAD+ → 2 H+ + NADH + Oxalate  (cytosol)
   Genes: WP_015363795.1
Subsystem: Glyoxylate and dicarboxylate metabolism

1. Glucan hydrolysis by beta-1,4- and beta-1,3 glucosidase
   3 H2O + Beta-1,3/1,4-glucan (Barley, n=4, Glc beta1->3,4 Glc) → 4 D-Glucose  (cytosol)
   Genes: WP_015362980.1
2. Glucan hydrolysis by beta-1,4- and beta-1,3 glucosidase
   5 H2O + Beta-1,3/1,4-glucan (Barley, n=6, Glc beta1->3,4 Glc) → 6 D-Glucose  (cytosol)
   Genes: WP_015362980.1
Subsystem: Glucan Metabolism

1. 4-aminobutyrate/glutamate antiport
   4-Aminobutanoate [cytosol] + L-Glutamate [extracellular space] ⇌ L-Glutamate [cytosol] + 4-Aminobutanoate [extracellular space]
Subsystem: Putative Transporters

1. Glycerate kinase, EC 2.7.1.31
   ATP + (R)-Glycerate → 3-Phospho-D-glycerate + ADP + H+  (cytosol)
Subsystem: Glyoxylate Metabolism

1. Glycogen hydrolysis by samylases
   1124 H2O + Glycogen (n=1500 repeat units) (glc alpha 1,4/6 glc) → 750 D-Glucose + 375 Maltose  (extracellular space)
   Genes: WP_015361603.1
Subsystem: Glycogen Metabolism

1. Hydroxyacylglutathione hydrolase, EC 3.1.2.6
   H2O + (R)-S-Lactoylglutathione → Reduced glutathione + H+ + D-Lactate  (cytosol)
   Genes: WP_015360930.1
2. Methylglyoxal synthase, EC 4.2.3.3
   Dihydroxyacetone phosphate → Methylglyoxal + Phosphate  (cytosol)
   Genes: none (spontaneous)
Subsystem: Methylglyoxal Metabolism

1. Glyoxalase I; Ni-dependent, EC 4.4.1.5
   (R)-S-Lactoylglutathione ⇌ Reduced glutathione + Methylglyoxal  (cytosol)
Subsystem: Calvin cycle/Pentose phosphate pathway

1. Glutathione peridoxase, EC 1.11.1.9
   2 Reduced glutathione + Hydrogen peroxide → Oxidized glutathione + 2 H2O  (cytosol)
   Genes: WP_015364066.1
Subsystem: Glutathione metabolism

1. Hydroxymethylglutaryl-CoA lyase, EC 4.1.3.4
   Hydroxymethylglutaryl CoA → Acetoacetate + Acetyl-CoA  (cytosol)
   Genes: WP_015362788.1
Subsystem: Terpenoid backbone biosynthesis

1. Isocitrate dehydrogenase (NAD), EC 1.1.1.41
   Isocitrate + NAD+ ⇌ 2-Oxoglutarate + CO2 + NADH  (cytosol)
   Genes: WP_015364105.1
Subsystem: Citrate cycle (TCA cycle)

1. Laminarinase (extracellular)
   14 H2O + Laminarin (n=30 repeat units, beta -1,3 glc) → 15 Laminaribiose  (extracellular space)
   Genes: WP_015362980.1
Subsystem: Laminarine Metabolism

1. Methylmalonate-semialdehyde dehydrogenase (propanol), EC 1.2.1.87
   CoA + NAD+ + Propanal ⇌ H+ + NADH + Propanoyl-CoA  (cytosol)
Subsystem: 1 2 Propanediol Catabolism

1. Maltose phosphorylase, EC 2.4.1.8
   Maltose + Phosphate → D-Glucose + Beta D Glucose 1 phosphate  (cytosol)
   Genes: WP_015361605.1
Subsystem: Starch and sucrose metabolism

1. Ammomnium proton dissociation
   H+ + Ammonia ⇌ Ammonium  (cytosol)
   Genes: none (spontaneous)
Subsystem: Other

1. Nucleoside-triphosphatase (ATP), EC 3.6.4.9
   ATP + H2O → ADP + H+ + Phosphate  (cytosol)
   Genes: WP_015362530.1 or WP_015362743.1 or WP_015363356.1
2. ATP maintenance requirement, EC 3.6.1.15, 3.6.1.3, 3.6.1.5
   ATP + H2O → ADP + H+ + Phosphate  (cytosol)
   Genes: none (spontaneous)
Subsystem: Biomass and maintenance functions

1. NTRARz
   Nitrate + Reduced thioredoxin → H2O + Nitrite + Oxidized thioredoxin  (cytosol)
   Genes: WP_015363430.1
Subsystem: Nitrite metabolism

1. Pyruvate dehydrogenase (lipoamide), EC 1.2.4.1
   H+ + Pyruvate + Lipoamide → CO2 + S-Acetyldihydrolipoamide  (cytosol)
   Genes: WP_015362781.1 or WP_015364202.1
2. Pyruvate dehydrogenase (dihydrolipoamide) reversible, EC 2.3.1.12
   CoA + S-Acetyldihydrolipoamide ⇌ Acetyl-CoA + Dihydrolipoamide  (cytosol)
Subsystem: Gluconeogenesis

1. Phenylacetyl-CoA oxygenase/reductase
   H2 + O2 + Phenylacetyl-CoA → 1,2-Dihydroxy-1,2-dihydrophenylacetyl-CoA  (cytosol)
Subsystem: Phenylalanine metabolism

1. Polyphosphate kinase
   ATP + Diphosphate → ADP + Inorganic triphosphate  (cytosol)
   Genes: WP_015362954.1 or WP_015363232.1
2. Polyphosphate kinase
   ATP + Phosphate → ADP + Diphosphate  (cytosol)
   Genes: WP_015362954.1 or WP_015363232.1
Subsystem: Respiration

1. Pyridoxine oxidase, EC 1.4.3.5
   O2 + Pyridoxine → Hydrogen peroxide + Pyridoxal  (cytosol)
   Genes: WP_015363230.1
Subsystem: Vitamin B6 metabolism

1. Pyridoxal oxidase, EC 1.4.3.5
   2 Hydrogen peroxide + Pyridoxamine → 2 H2O + Ammonium + 0.5 O2 + Pyridoxal  (cytosol)
   Genes: WP_015363230.1
Subsystem: Pyridoxine Metabolism

1. Succinate transport via ABC system
   ATP [cytosol] + H2O [cytosol] + Succinate [extracellular space] → ADP [cytosol] + H+ [cytosol] + Phosphate [cytosol] + Succinate [cytosol]
   Genes: WP_015360968.1
Subsystem: SUCC transport

1. Succinate:fumarate antiporter
   Succinate [cytosol] + Fumarate [extracellular space] ⇌ Fumarate [cytosol] + Succinate [extracellular space]
Subsystem: FUM transport

1. DTDP-4-dehydrorhamnose reductase, EC 1.1.1.133
   DTDP-L-rhamnose + NADP+ ⇌ DTDP-4-dehydro-6-deoxy-L-mannose + H+ + NADPH  (cytosol)
   Genes: WP_041567000.1
Subsystem: Lipopolysaccharide biosynthesis

1. Hydrogen peroxide reductase (thioredoxin), EC 1.11.1.16
   Hydrogen peroxide + Reduced thioredoxin → 2 H2O + Oxidized thioredoxin  (cytosol)
   Genes: (WP_015361524.1 and WP_015363662.1) or (WP_015361616.1 and WP_015363662.1) or (WP_015363044.1 and WP_015363662.1)
Subsystem: Cofactor and Prosthetic Group Metabolism

1. Thiaminase, EC 3.5.99.2
   H2O + Thiamin → 4-Amino-5-hydroxymethyl-2-methylpyrimidine + 4-Methyl-5-(2-hydroxyethyl)-thiazole + H+  (cytosol)
Subsystem: Thiamine metabolism

1. UDP-N-acetyl-D-glucosamine 2-epimerase (Hydrolysis), EC 5.1.3.7
   H2O + UDP-N-acetyl-D-glucosamine → N-Acetyl-D-mannosamine + H+ + UDP  (cytosol)
   Genes: WP_015364159.1
Subsystem: Aminosugar metabolism

1. Xylanase (endo-acting) (extracellular)
   H2O + Xylan (12 backbone units, 3 glcur side chain) → Xylan (4 backbone units, 1 glcur side chain) + Xylan (8 backbone units, 2 glcur side chain)  (extracellular space)
   Genes: WP_052329268.1
2. Xylanase (endo-acting) (extracellular)
   H2O + Xylan (8 backbone units, 2 glcur side chain) → 2 Xylan (4 backbone units, 1 glcur side chain)  (extracellular space)
   Genes: WP_052329268.1
Subsystem: Xylan Metabolism